# Coenzyme metabolism > tetrapyrrol biosynthesis > 5-aminolevulinic acid formation > glutamyl-tRNA reductase regulation

Organism: Selaginella moellendorffii
Source: MapMan bin assignment (PLAZA 5.0)

Coenzyme metabolism > tetrapyrrol biosynthesis > 5-aminolevulinic acid formation > glutamyl-tRNA reductase regulation > regulatory factor (FLU) (1):
SMO141G0180

Coenzyme metabolism > tetrapyrrol biosynthesis > 5-aminolevulinic acid formation > glutamyl-tRNA reductase regulation > regulatory factor (GluTRBP) (1):
SMO146G0309

Identifier: 7.12.1.3
Parent bin: Coenzyme metabolism > tetrapyrrol biosynthesis > 5-aminolevulinic acid formation
Child terms with annotated genes: Coenzyme metabolism > tetrapyrrol biosynthesis > 5-aminolevulinic acid formation > glutamyl-tRNA reductase regulation > regulatory factor (FLU) (1); Coenzyme metabolism > tetrapyrrol biosynthesis > 5-aminolevulinic acid formation > glutamyl-tRNA reductase regulation > regulatory factor (GluTRBP) (1)
